Organism: Cryobacterium suzukii. Proteins placed by automatic annotation (unreviewed entries).

Sub-pathway: 2-amino-4-hydroxy-6-hydroxymethyl-7,8-dihydropteridine diphosphate from 7,8-dihydroneopterin triphosphate
Step 3 of 4: dihydroneopterin aldolase (EC 4.1.2.25). Genes: folB (E3T39_15720, A0A4R9ABZ9)
  7,8-dihydroneopterin = 6-hydroxymethyl-7,8-dihydropterin + glycolaldehyde [RHEA:10540]
Step 4 of 4: 2-amino-4-hydroxy-6-hydroxymethyldihydropteridine diphosphokinase (EC 2.7.6.3). Genes: folK (E3T39_15715, A0A4R9ABL2)
  6-hydroxymethyl-7,8-dihydropterin + ATP = (7,8-dihydropterin-6-yl)methyl diphosphate + AMP + H(+) [RHEA:11412]

Sub-pathway: 7,8-dihydrofolate from 2-amino-4-hydroxy-6-hydroxymethyl-7,8-dihydropteridine diphosphate and 4-aminobenzoate
Step 1 of 2: dihydropteroate synthase (EC 2.5.1.15). Genes: folP (E3T39_15725, A0A4R9ABY3)
  (7,8-dihydropterin-6-yl)methyl diphosphate + 4-aminobenzoate = 7,8-dihydropteroate + diphosphate [RHEA:19949]

Sub-pathway: 5,6,7,8-tetrahydrofolate from 7,8-dihydrofolate
Step 1 of 1: dihydrofolate reductase (EC 1.5.1.3). Genes: E3T39_10575 (A0A4R9AE83)
  (6S)-5,6,7,8-tetrahydrofolate + NADP(+) = 7,8-dihydrofolate + NADPH + H(+) [RHEA:15009]

Not placed at a step:
Other members. Genes: folP (E3T39_05175, A0A4R9AG89)

Pathway: tetrahydrofolate biosynthesis (cofactor biosynthesis) in Cryobacterium suzukii.
